One subsystem of EMBL GEMs Knoellia flava TL1, a genome-scale metabolic model of Knoellia flava TL1: 7 reactions and 4 genes.
The model file names no subsystems; reactions are grouped by the subsystem or pathway that their identifiers have in BiGG, VMH, KEGG or MetaCyc, so a group may be only a fragment of its pathway.

1. 4 hydroxyphenylacetate 3 monooxygenase nadh, EC 1.14.14.9
   H+ + Nicotinamide adenine dinucleotide - reduced + O2 + 4-Hydroxyphenylacetate -> H2O + Nicotinamide adenine dinucleotide + 3-4-Dihydroxyphenylacetate  (cytosol)
   Genes: WP_084100178.1

2. 3 4 dihydroxyphenylacetate 2 3 dioxygenase, EC 1.13.11.15
   O2 + 3-4-Dihydroxyphenylacetate -> H+ + 2-Hydroxy-5-carboxymethylmuconate-Semialdehyde  (cytosol)

3. 4 carboxy 2 hydroxymuconate 6 semialdehyde dehydrogenase, EC 1.2.1.60
   H2O + Nicotinamide adenine dinucleotide + 2-Hydroxy-5-carboxymethylmuconate-Semialdehyde -> 2 H+ + Nicotinamide adenine dinucleotide - reduced + 5-Carboxymethyl-2-hydroxymuconate  (cytosol)
   Genes: WP_035949916.1

4. 5 carboxymethyl 2 hydroxymuconate delta isomerase, EC 5.3.3.10
   5-Carboxymethyl-2-hydroxymuconate -> 5-Carboxy-2-oxohept-3-enedioate  (cytosol)

5. 5 carboxy 2 oxohept 3 enedioate decarboxylation
   H+ + 5-Carboxy-2-oxohept-3-enedioate -> CO2 + 2-Hydroxyhepta-2-4-dienedioate  (cytosol)
   Genes: WP_035951028.1

6. 2hh24dd hydratase
   H2O + 2-Hydroxyhepta-2-4-dienedioate -> 4-Hydroxy-2-ketopimelate  (cytosol)

7. 4h2kpi Lyase, EC 4.1.2.52
   4-Hydroxy-2-ketopimelate -> Pyruvate + Succinic semialdehyde  (cytosol)
   Genes: WP_084100440.1

Subsystem: 4 hydroxyphenylacetate catabolism